Organism: Aromatoleum aromaticum EbN1. Proteins placed by automatic annotation (unreviewed entries).

Other members. Genes: ebA6920 (Q5NXZ5)

Pathway: trehalose biosynthesis (glycan biosynthesis) in Aromatoleum aromaticum EbN1.
